# Mycolic acid biosynthesis - Tessaracoccus defluvii
KEGG pathway tdf00074
Organism: Tessaracoccus defluvii (Prokaryotes > Bacteria > Actinomycetota > Tessaracoccus)
The steps and any description are KEGG's general ones. This genome's genes are matched to them by orthology.
Class: Metabolism > Lipid metabolism

## Reactions
Malonyl-CoA + Acyl-carrier protein => Malonyl-[acyl-carrier protein]. Malonyl-CoA + Acyl-carrier protein <=> CoA + Malonyl-[acyl-carrier protein] (R01626, EC 2.3.1.39). Catalysed by [acyl-carrier-protein] S-malonyltransferase: H9L22_06260.
Long-chain trans-2-enoyl-[acyl-carrier protein] => Long-chain acyl-[acyl-carrier protein]. Long-chain acyl-[acyl-carrier protein] + NAD+ <=> Long-chain trans-2-enoyl-[acyl-carrier protein] + NADH + H+ (R13261, EC 1.3.1.118). Catalysed by meromycolic acid enoyl-[acyl-carrier protein] reductase: fabI (H9L22_03480).
Very-long-chain trans-2-enoyl-[acyl-carrier protein] => Very-long-chain acyl-[acyl-carrier protein]. Very-long-chain acyl-[acyl-carrier protein] + NAD+ <=> Very-long-chain trans-2-enoyl-[acyl-carrier protein] + NADH + H+ (R13265, EC 1.3.1.118). Catalysed by meromycolic acid enoyl-[acyl-carrier protein] reductase: fabI.
Ultra-long-chain mono-unsaturated trans-2-enoyl-[acyl-carrier protein] => Ultra-long-chain mono-unsaturated acyl-[acyl-carrier protein]. Ultra-long-chain mono-unsaturated acyl-[acyl-carrier protein] + NAD+ <=> Ultra-long-chain mono-unsaturated trans-2-enoyl-[acyl-carrier protein] + NADH + H+ (R13269, EC 1.3.1.118). Catalysed by meromycolic acid enoyl-[acyl-carrier protein] reductase: fabI.
Ultra-long-chain di-unsaturated trans-2-enoyl-[acyl-carrier protein] => Ultra-long-chain di-unsaturated acyl-[acyl-carrier protein]. Ultra-long-chain di-unsaturated acyl-[acyl-carrier protein] + NAD+ <=> Ultra-long-chain di-unsaturated trans-2-enoyl-[acyl-carrier protein] + NADH + H+ (R13273, EC 1.3.1.118). Catalysed by meromycolic acid enoyl-[acyl-carrier protein] reductase: fabI.
Very-long-chain acyl-CoA => Very-long-chain alpha-carboxyacyl-CoA. ATP + Very-long-chain acyl-CoA + HCO3- <=> ADP + Orthophosphate + Very-long-chain alpha-carboxyacyl-CoA (R13256, EC 6.4.1.-). Catalysed by propionyl-CoA/long-chain acyl-CoA carboxylase carboxyl transferase subunit: H9L22_08630.
Apo-[acyl-carrier protein] => Acyl-carrier protein. CoA + Apo-[acyl-carrier protein] <=> Adenosine 3',5'-bisphosphate + Acyl-carrier protein (R01625, EC 2.7.8.7). Catalysed by holo-[acyl-carrier protein] synthase: H9L22_09180.

## Other genes on the map
H9L22_06270: acyl carrier protein [K02078]
